One subsystem of EMBL GEMs Nitrosomonas nitrosa Nm146, a genome-scale metabolic model of Nitrosomonas nitrosa Nm146: 4 reactions and 4 genes.
The model file names no subsystems; reactions are grouped by the subsystem or pathway that their identifiers have in BiGG, VMH, KEGG or MetaCyc, so a group may be only a fragment of its pathway.

1. Malic enzyme (NAD), EC 1.1.1.39
   L-Malate + Nicotinamide adenine dinucleotide -> CO2 + Nicotinamide adenine dinucleotide - reduced + Pyruvate  (cytosol)
   Genes: WP_090672346.1

2. Inorganic diphosphatase, EC 3.6.1.1
   H2O + Diphosphate -> H+ + 2 Phosphate  (cytosol)
   Genes: WP_090669625.1 or WP_090672232.1

3. Inorganic triphosphatase, EC 3.6.1.25
   H2O + Inorganic triphosphate -> H+ + Phosphate + Diphosphate  (cytosol)
   Genes: WP_090672232.1

4. Phosphoenolpyruvate carboxylase, EC 4.1.1.31
   CO2 + H2O + Phosphoenolpyruvate -> H+ + Oxaloacetate + Phosphate  (cytosol)
   Genes: WP_090668250.1

Genes: WP_090672346.1, WP_090669625.1, WP_090672232.1, WP_090668250.1

Subsystem: Anaplerotic Reactions